RNA processing > organelle machinery > ribonuclease activities > endoribonuclease (YbeY)
Triticum dicoccoides, MapMan bin assignment (PLAZA 5.0)

Identifier: 16.11.1.9
Parent bin: RNA processing > organelle machinery > ribonuclease activities

Genes assigned to this bin (5):
- LOC119356700 (endoribonuclease YBEY, chloroplastic-like)
- TRIDC2BG075140
- TRIDC3AG020720
- TRIDC3AG041190
- TRIDC3BG046440
